Organism: Olsenella porci. Proteins placed by automatic annotation (unreviewed entries).

Sub-pathway: AMP from IMP
Step 1 of 2: adenylosuccinate synthase (EC 6.3.4.4). Genes: purA (FYJ68_00535, A0A6N7XNG6)
  IMP + L-aspartate + GTP = N(6)-(1,2-dicarboxyethyl)-AMP + GDP + phosphate + 2 H(+) [RHEA:15753]
Step 2 of 2: adenylosuccinate lyase (EC 4.3.2.2). Genes: FYJ68_00835 (A0A6N7XP10)
  N(6)-(1,2-dicarboxyethyl)-AMP = fumarate + AMP [RHEA:16853]
  (2S)-2-[5-amino-1-(5-phospho-beta-D-ribosyl)imidazole-4-carboxamido]succinate = 5-amino-1-(5-phospho-beta-D-ribosyl)imidazole-4-carboxamide + fumarate [RHEA:23920]

Pathway: AMP biosynthesis via de novo pathway (purine metabolism) in Olsenella porci.
